Pathway: Xylene degradation - Streptococcus parasuis
KEGG pathway spab00622
Organism: Streptococcus parasuis (Prokaryotes > Bacteria > Bacilli > Streptococcus)
Derived from the reference map by orthology, which does not show that the pathway is active here.
Class: Metabolism > Xenobiotics biodegradation and metabolism

Reactions
4-Methylcatechol => 2-Hydroxy-5-methyl-cis,cis-muconic semialdehyde. 4-Methylcatechol + Oxygen <=> 2-Hydroxy-5-methyl-cis,cis-muconic semialdehyde (R05295, EC 1.13.11.2). Catalysed by catechol 2,3-dioxygenase: KQ224_03675.
2-Hydroxy-5-methyl-cis,cis-muconate <=> 2-Oxo-5-methyl-cis-muconate (R05389, EC 5.3.2.6). Catalysed by 4-oxalocrotonate tautomerase: KQ224_00925.
2,3-Dihydroxytoluene => 2-Hydroxy-6-keto-2,4-heptadienoate. 2,3-Dihydroxytoluene + Oxygen <=> 2-Hydroxy-6-keto-2,4-heptadienoate (R04089, EC 1.13.11.2). Catalysed by catechol 2,3-dioxygenase: KQ224_03675.
